XMP biosynthesis via de novo pathway in Atopomonas hussainii

Class: Purine metabolism. Proteins placed by automatic annotation (unreviewed entries).

Sub-pathway: XMP from IMP
Step 1 of 1: IMP dehydrogenase (EC 1.1.1.205). Genes: guaB (SAMN05216214_10699, A0A1H7KWN4)
  IMP + NAD(+) + H2O = XMP + NADH + H(+) [RHEA:11708]
